Organism: Avicennia marina
Source: MapMan bin assignment (PLAZA 5.0)

Genes assigned to this bin (1):
- MSTRG.24610

MapMan bin: Protein homeostasis > autophagy > nucleation complexes > complex-II component VPS38/UVRAG
Identifier: 19.3.2.6
Parent bin: Protein homeostasis > autophagy > nucleation complexes
